Glycolysis in Taenia asiatica

Class: Carbohydrate degradation. Proteins placed by automatic annotation (unreviewed entries).

Sub-pathway: D-glyceraldehyde 3-phosphate and glycerone phosphate from D-glucose
Step 1 of 4: hexokinase (EC 2.7.1.1); glucokinase (EC 2.7.1.2). Genes: TASK_LOCUS3883 (A0A0R3W267), TASK_LOCUS3885 (A0A0R3W268), TASK_LOCUS10010 (A0A0R3WGL6)
  D-glucose + ATP = D-glucose 6-phosphate + ADP + H(+) [RHEA:17825]
  a D-hexose + ATP = a D-hexose 6-phosphate + ADP + H(+) [RHEA:22740]
  D-fructose + ATP = D-fructose 6-phosphate + ADP + H(+) [RHEA:16125]
Step 2 of 4: glucose-6-phosphate isomerase (EC 5.3.1.9). Genes: pgi (TASK_LOCUS6035, A0A158R8S6)
  alpha-D-glucose 6-phosphate = beta-D-fructose 6-phosphate [RHEA:11816]
Step 3 of 4: 6-phosphofructokinase (EC 2.7.1.11). Genes: TASK_LOCUS7686 (A0A0R3WAT3), TASK_LOCUS9648 (A0A3P6RLF6)
  beta-D-fructose 6-phosphate + ATP = beta-D-fructose 1,6-bisphosphate + ADP + H(+) [RHEA:16109]
Step 4 of 4: fructose-bisphosphate aldolase (EC 4.1.2.13). Genes: TASK_LOCUS293 (A0A0R3VSW8), TASK_LOCUS1050 (A0A0R3VUN8), TASK_LOCUS4422 (A0A0R3W3D4)
  beta-D-fructose 1,6-bisphosphate = D-glyceraldehyde 3-phosphate + dihydroxyacetone phosphate [RHEA:14729]

Sub-pathway: D-glyceraldehyde 3-phosphate from glycerone phosphate
Step 1 of 1: triose-phosphate isomerase (EC 5.3.1.1). Genes: TASK_LOCUS8901 (A0A0R3WDP8)
  D-glyceraldehyde 3-phosphate = dihydroxyacetone phosphate [RHEA:18585]

Sub-pathway: pyruvate from D-glyceraldehyde 3-phosphate
Step 1 of 5: glyceraldehyde-3-phosphate dehydrogenase (phosphorylating) (EC 1.2.1.12); glyceraldehyde-3-phosphate dehydrogenase (NAD(P)(+)) (phosphorylating) (EC 1.2.1.59). Genes: TASK_LOCUS3812 (A0A0R3W211), TASK_LOCUS9240 (A0A0R3WEJ0)
  D-glyceraldehyde 3-phosphate + phosphate + NAD(+) = (2R)-3-phospho-glyceroyl phosphate + NADH + H(+) [RHEA:10300]
Step 2 of 5: phosphoglycerate kinase (EC 2.7.2.3). Genes: TASK_LOCUS1785 (A0A0R3VWJ0)
  (2R)-3-phosphoglycerate + ATP = (2R)-3-phospho-glyceroyl phosphate + ADP [RHEA:14801]
Step 5 of 5: pyruvate kinase (EC 2.7.1.40). Genes: TASK_LOCUS382 (A0A0R3VT40), TASK_LOCUS6449 (A0A0R3W804), TASK_LOCUS6474 (A0A0R3W825), TASK_LOCUS4526 (A0A158R7X0)
  pyruvate + ATP = phosphoenolpyruvate + ADP + H(+) [RHEA:18157]

Not placed at a step:
Other members. Genes: C9V487, TASK_LOCUS501 (A0A0R3VTE3), TASK_LOCUS2055 (A0A0R3VXB0), TASK_LOCUS2069 (A0A0R3VXC4), TASK_LOCUS7153 (A0A0R3W9L3)
